Organism: Sagittula marina. Proteins placed by automatic annotation (unreviewed entries).

Sub-pathway: phenylpyruvate from prephenate
Step 1 of 1: prephenate dehydratase (EC 4.2.1.51). Genes: GGQ68_002402 (A0A7W6DNX0)
  prephenate + H(+) = 3-phenylpyruvate + CO2 + H2O [RHEA:21648]

Pathway: L-phenylalanine biosynthesis (amino-acid biosynthesis) in Sagittula marina.
